Citrate cycle (TCA cycle) - Danio rerio (zebrafish)
KEGG pathway dre00020
Organism: Danio rerio (zebrafish) (Eukaryotes > Animals > Fishes > Cypriniformes)
Derived from the reference map by orthology, which does not show that the pathway is active here.
Class: Metabolism > Carbohydrate metabolism

The citrate cycle (TCA cycle, Krebs cycle) is an important aerobic pathway for the final steps of the oxidation of carbohydrates and fatty acids. The cycle starts with acetyl-CoA, the activated form of acetate, derived from glycolysis and pyruvate oxidation for carbohydrates and from beta oxidation of fatty acids. The two-carbon acetyl group in acetyl-CoA is transferred to the four-carbon compound of oxaloacetate to form the six-carbon compound of citrate. In a series of reactions two carbons in citrate are oxidized to CO2 and the reaction pathway supplies NADH for use in the oxidative phosphorylation and other metabolic processes. The pathway also supplies important precursor metabolites including 2-oxoglutarate. At the end of the cycle the remaining four-carbon part is transformed back to oxaloacetate. According to the genome sequence data, many organisms seem to lack genes for the full cycle, but contain genes for specific segments.

Citrate cycle (TCA cycle, Krebs cycle) (module M00009, complete in this genome)
1) Acetyl-CoA + Oxaloacetate <=> Citrate. Citrate + CoA <=> Acetyl-CoA + H2O + Oxaloacetate (R00351, EC 2.3.3.1). Catalysed by citrate synthase: cs (322339).
2) Citrate <=> Isocitrate. Citrate <=> cis-Aconitate + H2O (R01325, EC 4.2.1.3). Catalysed by aconitate hydratase: aco2 (322670), aco1 (568448). Then: Isocitrate <=> cis-Aconitate + H2O (R01900, EC 4.2.1.3). Catalysed by aconitate hydratase: aco2, aco1. Alternatively: Citrate <=> Isocitrate (R01324, EC 4.2.1.3). Catalysed by aconitate hydratase: aco2, aco1.
3) Isocitrate => 2-Oxoglutarate. Isocitrate + NADP+ <=> Oxalosuccinate + NADPH + H+ (R01899, EC 1.1.1.42). Catalysed by isocitrate dehydrogenase: idh1 (100006589), idh2 (386951). Then: Oxalosuccinate <=> 2-Oxoglutarate + CO2 (R00268, EC 1.1.1.42). Catalysed by isocitrate dehydrogenase: idh1, idh2. Alternatively: Isocitrate + NADP+ <=> 2-Oxoglutarate + CO2 + NADPH + H+ (R00267, EC 1.1.1.42). Catalysed by isocitrate dehydrogenase: idh1, idh2. Alternatively: Isocitrate + NAD+ <=> 2-Oxoglutarate + CO2 + NADH + H+ (R00709, EC 1.1.1.41). Catalysed by isocitrate dehydrogenase (NAD+): idh3a (393926), idh3b (415247), idh3g (550579).
4) 2-Oxoglutarate + Enzyme N6-(lipoyl)lysine => [Dihydrolipoyllysine-residue succinyltransferase] S-succinyldihydrolipoyllysine. 2-Oxoglutarate + Thiamin diphosphate <=> 3-Carboxy-1-hydroxypropyl-ThPP + CO2 (R00621, EC 1.2.4.2). Catalysed by 2-oxoglutarate dehydrogenase E1 component: ogdhl (559207), ogdha (564552), ogdhb (797715). Then: 3-Carboxy-1-hydroxypropyl-ThPP + Enzyme N6-(lipoyl)lysine <=> [Dihydrolipoyllysine-residue succinyltransferase] S-succinyldihydrolipoyllysine + Thiamin diphosphate (R03316, EC 1.2.4.2). Catalysed by 2-oxoglutarate dehydrogenase E1 component: ogdhl, ogdha, ogdhb. Alternatively: 2-Oxoglutarate + Enzyme N6-(lipoyl)lysine <=> [Dihydrolipoyllysine-residue succinyltransferase] S-succinyldihydrolipoyllysine + CO2 (R01700, EC 1.2.4.2). Catalysed by 2-oxoglutarate dehydrogenase E1 component: ogdhl, ogdha, ogdhb.
5) [Dihydrolipoyllysine-residue succinyltransferase] S-succinyldihydrolipoyllysine <=> Succinyl-CoA + Enzyme N6-(dihydrolipoyl)lysine. Succinyl-CoA + Enzyme N6-(dihydrolipoyl)lysine <=> CoA + [Dihydrolipoyllysine-residue succinyltransferase] S-succinyldihydrolipoyllysine (R02570, EC 2.3.1.61). Catalysed by 2-oxoglutarate dehydrogenase E2 component (dihydrolipoamide succinyltransferase): dlst (368262).
6) Enzyme N6-(dihydrolipoyl)lysine <=> Enzyme N6-(lipoyl)lysine. Enzyme N6-(dihydrolipoyl)lysine + NAD+ <=> Enzyme N6-(lipoyl)lysine + NADH + H+ (R07618, EC 1.8.1.4). Catalysed by dihydrolipoyl dehydrogenase: dld (399479).
7) Succinyl-CoA <=> Succinate. GTP + Succinate + CoA <=> GDP + Orthophosphate + Succinyl-CoA (R00432, EC 6.2.1.4). Catalysed by succinyl-CoA synthetase alpha subunit: suclg1 (436850); succinyl-CoA synthetase beta subunit: suclg2 (317746), sucla2 (406299). Alternatively: ITP + Succinate + CoA <=> IDP + Orthophosphate + Succinyl-CoA (R00727, EC 6.2.1.4). Catalysed by succinyl-CoA synthetase alpha subunit: suclg1; succinyl-CoA synthetase beta subunit: suclg2, sucla2.
8) Succinate <=> Fumarate. Quinone + Succinate <=> Hydroquinone + Fumarate (R02164, EC 1.3.5.1). Catalysed by succinate dehydrogenase (ubiquinone) flavoprotein subunit: sdha (393884); succinate dehydrogenase (ubiquinone) iron-sulfur subunit: sdhb (562149); succinate dehydrogenase (ubiquinone) cytochrome b560 subunit: sdhc (445129); succinate dehydrogenase (ubiquinone) membrane anchor subunit: sdhda (436762), sdhdb (445500).
9) Fumarate <=> (S)-Malate. (S)-Malate <=> Fumarate + H2O (R01082, EC 4.2.1.2). Catalysed by fumarate hydratase, class II: fh (393938).
10) (S)-Malate <=> Oxaloacetate. (S)-Malate + NAD+ <=> Oxaloacetate + NADH + H+ (R00342, EC 1.1.1.37). Catalysed by malate dehydrogenase: mdh1ab (335715), mdh1aa (399662); malate dehydrogenase: mdh2 (406405).

Pyruvate oxidation, pyruvate => acetyl-CoA (module M00307, complete in this genome)
1) Pyruvate + Thiamin diphosphate => 2-(alpha-Hydroxyethyl)thiamine diphosphate. Pyruvate + Thiamin diphosphate <=> 2-(alpha-Hydroxyethyl)thiamine diphosphate + CO2 (R00014, EC 1.2.4.1). Catalysed by pyruvate dehydrogenase E1 component subunit alpha: pdha1a (406702), pdha1b (436672); pyruvate dehydrogenase E1 component subunit beta: pdhb (406428).
2) 2-(alpha-Hydroxyethyl)thiamine diphosphate + Enzyme N6-(lipoyl)lysine <=> [Dihydrolipoyllysine-residue acetyltransferase] S-acetyldihydrolipoyllysine + Thiamin diphosphate (R03270, EC 1.2.4.1). Catalysed by pyruvate dehydrogenase E1 component subunit alpha: pdha1a, pdha1b; pyruvate dehydrogenase E1 component subunit beta: pdhb.
3) [Dihydrolipoyllysine-residue acetyltransferase] S-acetyldihydrolipoyllysine <=> Acetyl-CoA + Enzyme N6-(dihydrolipoyl)lysine. Acetyl-CoA + Enzyme N6-(dihydrolipoyl)lysine <=> CoA + [Dihydrolipoyllysine-residue acetyltransferase] S-acetyldihydrolipoyllysine (R02569, EC 2.3.1.12). Catalysed by pyruvate dehydrogenase E2 component (dihydrolipoyllysine-residue acetyltransferase): dlat (324201).
* Alternative to steps 1-3: Pyruvate => Acetyl-CoA. Pyruvate + CoA + NAD+ <=> Acetyl-CoA + CO2 + NADH + H+ (R00209, EC 1.2.1.104). Catalysed by pyruvate dehydrogenase E1 component subunit alpha: pdha1a, pdha1b; pyruvate dehydrogenase E1 component subunit beta: pdhb; dihydrolipoyl dehydrogenase: dld; pyruvate dehydrogenase E2 component (dihydrolipoyllysine-residue acetyltransferase): dlat.
4) Enzyme N6-(dihydrolipoyl)lysine <=> Enzyme N6-(lipoyl)lysine. Reaction R07618 (dld), as in step 6 of module M00009.

Further reactions
* Acetyl-CoA + Oxaloacetate <=> Citrate. ATP + Citrate + CoA <=> ADP + Orthophosphate + Acetyl-CoA + Oxaloacetate (R00352, EC 2.3.3.8). Catalysed by ATP citrate (pro-S)-lyase: aclya (436922), aclyb (794259).
* Oxaloacetate => Phosphoenolpyruvate. GTP + Oxaloacetate <=> GDP + Phosphoenolpyruvate + CO2 (R00431, EC 4.1.1.32). Catalysed by phosphoenolpyruvate carboxykinase (GTP): pck1 (378727), pck2 (406473).
* Oxaloacetate => Phosphoenolpyruvate. ITP + Oxaloacetate <=> IDP + Phosphoenolpyruvate + CO2 (R00726, EC 4.1.1.32). Catalysed by phosphoenolpyruvate carboxykinase (GTP): pck1, pck2.
* Pyruvate => Oxaloacetate. ATP + Pyruvate + HCO3- <=> ADP + Orthophosphate + Oxaloacetate (R00344, EC 6.4.1.1). Catalysed by pyruvate carboxylase: pcxa (553283), pcxb (58068).

Compounds on the reference map, across all species
Pyruvate; Acetyl-CoA; 2-Oxoglutarate; Oxaloacetate; Succinate; Thiamin diphosphate; Phosphoenolpyruvate; Succinyl-CoA; Fumarate; (S)-Malate; Citrate; Isocitrate; cis-Aconitate; 2-(alpha-Hydroxyethyl)thiamine diphosphate; Oxalosuccinate; 3-Carboxy-1-hydroxypropyl-ThPP; Enzyme N6-(lipoyl)lysine; Enzyme N6-(dihydrolipoyl)lysine; [Dihydrolipoyllysine-residue succinyltransferase] S-succinyldihydrolipoyllysine; [Dihydrolipoyllysine-residue acetyltransferase] S-acetyldihydrolipoyllysine

Modules complete in this genome
* Citrate cycle, first carbon oxidation, oxaloacetate => 2-oxoglutarate (M00010)
* Citrate cycle, second carbon oxidation, 2-oxoglutarate => oxaloacetate (M00011)
* Gluconeogenesis, oxaloacetate => fructose-6P (M00003)
* Citrate cycle (TCA cycle, Krebs cycle) (M00009)
* Pyruvate oxidation, pyruvate => acetyl-CoA (M00307)

Related pathways
* Glycolysis / Gluconeogenesis; Ascorbate and aldarate metabolism; Fatty acid biosynthesis; Fatty acid elongation; Fatty acid degradation; Oxidative phosphorylation; Arginine biosynthesis; Alanine, aspartate and glutamate metabolism; Valine, leucine and isoleucine degradation; Tyrosine metabolism; D-Amino acid metabolism; Glyoxylate and dicarboxylate metabolism

References
* Nishizuka Y (ed). [Metabolic Maps] (In Japanese) Tokyo Kagaku Dojin (1980)
* Nishizuka Y et al. [Cellular Functions and Metabolic Maps] (In Japanese) Tokyo Kagaku Dojin (1997)
* Michal G. Biochemical Pathways Wiley (1999)
